Organism: Anaerobacillus isosaccharinicus NB2006, genome GCF_001866075.3 (Bacilli); 2 of 3 orthologous groups of one pathway present.

- LipA, Lipoate synthase (COG0320; EC 2.8.1.8): AWH56_RS10885 (WP_083388462.1, 307 aa)
- LplA, Lipoate-protein ligase A (COG0095; EC 6.3.1.20): AWH56_RS06560 (WP_071319072.1, 273 aa), AWH56_RS26210 (WP_071315466.1, 277 aa)
Not found in this genome: LipB (COG0321)

Pathway or system: Lipoate biosynthesis.
